Prephenate biosynthesis in Parvibium lacunae

Class: Metabolic intermediate biosynthesis. Proteins placed by automatic annotation (unreviewed entries).

Sub-pathway: prephenate from chorismate
Step 1 of 1: chorismate mutase (EC 5.4.99.5); prephenate dehydratase (EC 4.2.1.51). Genes: DU000_06810 (A0A368L4V7)
  chorismate = prephenate [RHEA:13897]
  prephenate + H(+) = 3-phenylpyruvate + CO2 + H2O [RHEA:21648]
